Sulfur metabolism in Citreimonas salinaria DSM 26880
Subsystem of EMBL GEMs Citreimonas salinaria DSM 26880, a genome-scale metabolic model of Citreimonas salinaria DSM 26880. It holds 4 reactions and 2 genes.
The model file names no subsystems; reactions are grouped by the subsystem or pathway that their identifiers have in BiGG, VMH, KEGG or MetaCyc, so a group may be only a fragment of its pathway.

- Adenosine 5'-phosphosulfate + Reduced thioredoxin → AMP + 2 H+ + Sulfite + Oxidized thioredoxin in the cytosol. Adenosine 5'-phosphosulfate reductase; (EC 1.8.4.10), encoded by WP_089882141.1.
- Reduced FMN + O2 + Taurine → Aminoacetaldehyde + FMN + H+ + H2O + Sulfite in the cytosol. FMNH2 dependent monooxygenase, encoded by WP_089881646.1.
- Aminoacetaldehyde + H2O + NAD+ → Glycine + 2 H+ + NADH in the cytosol. Aminoacetaldehyde oxidation, no gene assigned.
- 3 Menaquinol 8 [cytosol] + 2 H+ [periplasm] + Sulfite [periplasm] → 3 Menaquinone 8 [cytosol] + 3 H2O [periplasm] + Hydrogen sulfide [periplasm]. Sulfite reductase (menaquinol) periplasmic, no gene assigned.

Genes: WP_089882141.1, WP_089881646.1